Fatty acid beta-oxidation in Naumovozyma dairenensis CBS 421

Class: Lipid metabolism. Proteins placed by automatic annotation (unreviewed entries).

Member: enoyl-CoA hydratase 2 (EC 4.2.1.119); (3R)-hydroxyacyl-CoA dehydrogenase (EC 1.1.1.n12). Genes: NDAI0K01940 (NDAI_0K01940, G0WHX4)
  a (3R)-3-hydroxyacyl-CoA = a (2E)-enoyl-CoA + H2O [RHEA:26526]
  a (3R)-3-hydroxyacyl-CoA + NAD(+) = a 3-oxoacyl-CoA + NADH + H(+) [RHEA:32711]
